Protein sumoylation in Aspergillus puulaauensis

Class: Protein modification. Proteins placed by automatic annotation (unreviewed entries).

Other members. Genes: SIZ1 (APUU_10790A, A0A7R7XAR4), APUU_21146A (A0A7R7XHF7), UBA2 (APUU_20859A, A0A7R8AJB5)
